Glycerophospholipid metabolism in Hydrogenobacter hydrogenophilus

Class: Membrane lipid metabolism. Proteins placed by automatic annotation (unreviewed entries).

Member: glycerol-3-phosphate dehydrogenase [NAD(P)(+)] (EC 1.1.1.94); glycerol-3-phosphate dehydrogenase (NAD(+)) (EC 1.1.1.8). Genes: gpsA (SAMN06265353_0085, A0A285NPP6)
  sn-glycerol 3-phosphate + NAD(+) = dihydroxyacetone phosphate + NADH + H(+) [RHEA:11092]
  sn-glycerol 3-phosphate + NADP(+) = dihydroxyacetone phosphate + NADPH + H(+) [RHEA:11096]
